Glutamate metabolism in Coprococcus catus GD 7
Subsystem of AGORA2 Coprococcus catus GD 7, a genome-scale metabolic model of Coprococcus catus GD 7, version 2.01. It holds 7 reactions and 16 genes.

1. glutamate racemase, EC 5.1.1.3
   D-Glutamate <=> L-glutamate  (cytosol)
   Genes: g.3102.peg.2281
   MetaNetX MNXR31606

2. Glutamine Synthetase, EC 6.3.1.2
   ATP + L-glutamate + Ammonium => ADP + L-glutamine + proton + hydrogenphosphate  (cytosol)
   Genes: 717962.3.1628_19.peg or 717962.3.3108_18.peg
   Rhea 16172; KEGG R00253; MetaNetX MNXR100024

3. L-Glutamate:NADP+ oxidoreductase (transaminating), EC 1.4.1.13
   2 L-glutamate + Nicotinamide adenine dinucleotide phosphate <=> 2-Oxoglutarate + L-glutamine + proton + Nicotinamide adenine dinucleotide phosphate - reduced  (cytosol)
   Genes: (g.3102.peg.235 or g.3102.peg.2765) and (g.3102.peg.2177 or g.3102.peg.2901)
   MetaNetX MNXR31609

4. glutamate dehydrogenase (NADP), EC 1.4.1.4
   L-glutamate + Water + Nicotinamide adenine dinucleotide phosphate <=> 2-Oxoglutarate + proton + Nicotinamide adenine dinucleotide phosphate - reduced + Ammonium  (cytosol)
   Genes: 717962.3.1824_8.peg
   MetaNetX MNXR82980

5. glutamate synthase (NADH2), EC 1.4.1.13
   2-Oxoglutarate + L-glutamine + proton + Nicotinamide adenine dinucleotide - reduced => 2 L-glutamate + Nicotinamide adenine dinucleotide  (cytosol)
   Genes: 717962.3.3137_1.peg or 717962.3.3138_2.peg or 717962.3.438_2.peg
   MetaNetX MNXR31608

6. Glutamate Decarboxylase, EC 4.1.1.15
   L-glutamate + proton => 4-Aminobutanoate + Carbon dioxide  (cytosol)
   Genes: g.3102.peg.567 or g.3102.peg.2895
   Rhea 17788; KEGG R00261; MetaNetX MNXR95942

7. glutamate synthase (NADPH), EC 1.4.1.13
   2-Oxoglutarate + L-glutamine + proton + Nicotinamide adenine dinucleotide phosphate - reduced => 2 L-glutamate + Nicotinamide adenine dinucleotide phosphate  (cytosol)
   Genes: 717962.3.peg.3137 or 717962.3.peg.3138 or 717962.3.peg.438

Genes: 717962.3.1628_19.peg, 717962.3.3108_18.peg, g.3102.peg.567, g.3102.peg.2895, 717962.3.1824_8.peg, g.3102.peg.235, g.3102.peg.2765, g.3102.peg.2177, g.3102.peg.2901, g.3102.peg.2281, 717962.3.3137_1.peg, 717962.3.3138_2.peg, 717962.3.438_2.peg, 717962.3.peg.3137, 717962.3.peg.3138, 717962.3.peg.438